Organism: Hordeum vulgare
Source: MapMan bin assignment (PLAZA 5.0)

Writer component BMI1 (5):
Horvu_MOREX_5H01G085100, Horvu_MOREX_5H01G553200, Horvu_MOREX_5H01G556100, Horvu_MOREX_5H01G556300, Horvu_MOREX_5H01G628100

Writer component RING1 (2):
Horvu_MOREX_1H01G427300, Horvu_MOREX_3H01G474100

Component LHP1 (1):
Horvu_MOREX_7H01G483600

LHP1-regulatory component ELP1 (1):
Horvu_MOREX_5H01G286500

MapMan bin: Chromatin organisation > post-translational histone modification > PRC1 bifunctional histone ubiquitination and methylation reader complex > core components
Identifier: 12.3.6.1
Parent bin: Chromatin organisation > post-translational histone modification > PRC1 bifunctional histone ubiquitination and methylation reader complex
Child terms with annotated genes: Chromatin organisation > post-translational histone modification > PRC1 bifunctional histone ubiquitination and methylation reader complex > core components > modification writer component BMI1 (5); Chromatin organisation > post-translational histone modification > PRC1 bifunctional histone ubiquitination and methylation reader complex > core components > modification writer component RING1 (2); Chromatin organisation > post-translational histone modification > PRC1 bifunctional histone ubiquitination and methylation reader complex > core components > modification reader component LHP1 (1); Chromatin organisation > post-translational histone modification > PRC1 bifunctional histone ubiquitination and methylation reader complex > core components > LHP1-regulatory component ELP1 (1)
